One subsystem of EMBL GEMs Clostridium collagenovorans DSM 3089, a genome-scale metabolic model of Clostridium collagenovorans DSM 3089: 14 reactions and 16 genes.
The model file names no subsystems; reactions are grouped by the subsystem or pathway that their identifiers have in BiGG, VMH, KEGG or MetaCyc, so a group may be only a fragment of its pathway.

1. Aspartate kinase, EC 2.7.2.4
   L-Aspartate + ATP ⇌ 4-Phospho-L-aspartate + ADP  (cytosol)
   Genes: WP_072829456.1 or WP_072831710.1

2. Aspartate-semialdehyde dehydrogenase, EC 1.2.1.11
   L-Aspartate 4-semialdehyde + NADP+ + Phosphate ⇌ 4-Phospho-L-aspartate + H+ + NADPH  (cytosol)
   Genes: WP_072831264.1

3. L-allo-threonine dehydrogenase, EC 1.1.1.381
   L-Allo-threonine + NADP+ ⇌ L-2-Amino-3-oxobutanoate + H+ + NADPH  (cytosol)

4. Homoserine dehydrogenase (NADPH), EC 1.1.1.3
   L-Homoserine + NADP+ ⇌ L-Aspartate 4-semialdehyde + H+ + NADPH  (cytosol)
   Genes: WP_084666301.1

5. Dihydrodipicolinate synthase
   L-Aspartate 4-semialdehyde + Pyruvate → 2,3-Dihydrodipicolinate + H+ + 2 H2O  (cytosol)
   Genes: WP_072831265.1

6. Dihydrodipicolinate reductase (NADPH), EC 1.3.1.26
   2,3-Dihydrodipicolinate + H+ + NADPH → NADP+ + 2,3,4,5-Tetrahydrodipicolinate  (cytosol)
   Genes: WP_072831266.1

7. Tetrahydrodipicolinate succinylase, EC 2.3.1.117
   H2O + Succinyl-CoA + 2,3,4,5-Tetrahydrodipicolinate → CoA + N-Succinyl-2-L-amino-6-oxoheptanedioate  (cytosol)
   Genes: WP_072831270.1 or WP_072832617.1

8. Succinyldiaminopimelate transaminase, EC 2.6.1.17
   2-Oxoglutarate + N-Succinyl-LL-2,6-diaminoheptanedioate ⇌ L-Glutamate + N-Succinyl-2-L-amino-6-oxoheptanedioate  (cytosol)
   Genes: WP_072829312.1

9. Homoserine kinase, EC 2.7.1.39
   ATP + L-Homoserine → ADP + H+ + O-Phospho-L-homoserine  (cytosol)

10. Threonine synthase, EC 4.2.3.1
   H2O + O-Phospho-L-homoserine → Phosphate + L-Threonine  (cytosol)
   Genes: WP_072830114.1

11. Succinyl-diaminopimelate desuccinylase, EC 3.5.1.18
   H2O + N-Succinyl-LL-2,6-diaminoheptanedioate → LL-2,6-Diaminoheptanedioate + Succinate  (cytosol)
   Genes: WP_072832318.1

12. Diaminopimelate epimerase, EC 5.1.1.7
   LL-2,6-Diaminoheptanedioate ⇌ Meso-2,6-Diaminoheptanedioate  (cytosol)
   Genes: WP_072829551.1

13. Diaminopimelate decarboxylase, EC 4.1.1.20
   Meso-2,6-Diaminoheptanedioate + H+ → CO2 + L-Lysine  (cytosol)
   Genes: WP_072829078.1 or WP_072831711.1

14. Lysine decarboxylase, EC 4.1.1.18
   H+ + L-Lysine → 1,5-Diaminopentane + CO2  (cytosol)
   Genes: WP_072831590.1 or WP_072832684.1

Subsystem: Threonine and Lysine Metabolism